A KEGG organism pathway
Organism: Aliarcobacter cibarius (Prokaryotes > Bacteria > Campylobacterota > Aliarcobacter)
Projected from a reference pathway through KEGG orthologs, so not all of it need apply to this organism.

[Reactions]
  L-Tyrosine <=> 3-(4-Hydroxyphenyl)pyruvate. L-Tyrosine + 2-Oxoglutarate <=> 3-(4-Hydroxyphenyl)pyruvate + L-Glutamate (R00734, EC 2.6.1.1, 2.6.1.9). Catalysed by aspartate aminotransferase: aspB (ACBT_1087); histidinol-phosphate aminotransferase: hisC (ACBT_0445).
  Prephenate => 3-(4-Hydroxyphenyl)pyruvate. Prephenate + NAD+ <=> 3-(4-Hydroxyphenyl)pyruvate + CO2 + NADH + H+ (R01728, EC 1.3.1.12). Catalysed by prephenate dehydrogenase: tyrA (ACBT_1312).

The pathway described above: Novobiocin biosynthesis - Aliarcobacter cibarius
KEGG pathway acib00401
Class: Metabolism > Biosynthesis of other secondary metabolites
